Molybdopterin biosynthesis in Mycolicibacterium madagascariense

Class: Cofactor biosynthesis. Proteins placed by automatic annotation (unreviewed entries).

Member: molybdopterin molybdotransferase (EC 2.10.1.1). Genes: MMAD_08000 (A0A7I7XB23), MMAD_44750 (A0A7I7XLU1)
  adenylyl-molybdopterin + molybdate = Mo-molybdopterin + AMP + H(+) [RHEA:35047]
Member: GTP 3',8-cyclase (EC 4.1.99.22). Genes: moaA (MMAD_46260, A0A7I7XM73)
  GTP + AH2 + S-adenosyl-L-methionine = (8S)-3',8-cyclo-7,8-dihydroguanosine 5'-triphosphate + 5'-deoxyadenosine + L-methionine + A + H(+) [RHEA:49576]
Member: cyclic pyranopterin monophosphate synthase (EC 4.6.1.17). Genes: moaC (MMAD_46310, A0A7I7XMA2)
  (8S)-3',8-cyclo-7,8-dihydroguanosine 5'-triphosphate = cyclic pyranopterin phosphate + diphosphate [RHEA:49580]
